Cell cycle organisation > mitosis and meiosis > meiotic recombination > meiotic crossover > RTR Holliday junction dissolution complex > non-catalytic component RMI1
Cardamine hirsuta, MapMan bin assignment (PLAZA 5.0)

Identifier: 13.3.5.5.3.3
Parent bin: Cell cycle organisation > mitosis and meiosis > meiotic recombination > meiotic crossover > RTR Holliday junction dissolution complex

Genes assigned to this bin (1):
- CARHR277400
